L-lysine biosynthesis via AAA pathway in Orbilia oligospora ATCC 24927

Class: Amino-acid biosynthesis. Proteins placed by automatic annotation (unreviewed entries).

Sub-pathway: L-alpha-aminoadipate from 2-oxoglutarate
Step 1 of 5: homocitrate synthase (EC 2.3.3.14). Genes: AOL_s00081g238 (G1XFU5)
  acetyl-CoA + 2-oxoglutarate + H2O = (2R)-homocitrate + CoA + H(+) [RHEA:12929]
Step 3 of 5: homoaconitate hydratase (EC 4.2.1.36). Genes: AOL_s00076g360 (G1X9Q3)
  (2R,3S)-homoisocitrate = cis-homoaconitate + H2O [RHEA:15485]

Sub-pathway: L-lysine from L-alpha-aminoadipate (fungal route)
Step 1 of 3: L-aminoadipate-semialdehyde dehydrogenase (EC 1.2.1.31); L-2-aminoadipate reductase (EC 1.2.1.95). Genes: AOL_s00081g219 (G1XFS6)
  (S)-2-amino-6-oxohexanoate + NADP(+) + H2O = L-2-aminoadipate + NADPH + 2 H(+) [RHEA:12304]
  (S)-2-amino-6-oxohexanoate + NAD(+) + H2O = L-2-aminoadipate + NADH + 2 H(+) [RHEA:12308]
  (S)-2-amino-6-oxohexanoate + AMP + diphosphate + NADP(+) = L-2-aminoadipate + NADPH + ATP + H(+) [RHEA:46936]
Step 3 of 3: saccharopine dehydrogenase (NAD(+), L-lysine-forming) (EC 1.5.1.7). Genes: AOL_s00080g2 (G1XDW7)
  L-saccharopine + NAD(+) + H2O = L-lysine + 2-oxoglutarate + NADH + H(+) [RHEA:12440]
